Proline biosynthesis in Poriferisphaera corsica KS4

Genome GCF_007747445.1 (Planctomycetota); 3 of 4 orthologous groups present.

- ProB, Glutamate 5-kinase (COG0263; EC 2.7.2.11): KS4_RS12875 (WP_145078801.1, 379 aa)
  L-glutamate + ATP = L-glutamyl 5-phosphate + ADP
- ProA, Gamma-glutamyl phosphate reductase (COG0014; EC 1.2.1.41): KS4_RS08480 (WP_200761720.1, 424 aa)
  L-glutamate 5-semialdehyde + phosphate + NADP(+) = L-glutamyl 5-phosphate + NADPH + H(+)
- ProC, Pyrroline-5-carboxylate reductase (COG0345; EC 1.5.1.2): KS4_RS07910 (WP_145076806.1, 274 aa)
  (1) L-proline + NAD(+) = (S)-1-pyrroline-5-carboxylate + NADH + 2 H(+). (2) L-proline + NADP(+) = (S)-1-pyrroline-5-carboxylate + NADPH + 2 H(+)
Not found in this genome: OCDMu (COG2423)
